# Chromatin organisation > chromatin structure > DNA bending

Organism: Actinidia chinensis
Source: MapMan bin assignment (PLAZA 5.0)

Chromatin organisation > chromatin structure > DNA bending > architectural protein (HMG-B) (14):
Actinidia20730, Actinidia04069, Actinidia17361, Actinidia03674, Actinidia35864, Actinidia11595, Actinidia19515, Actinidia33186, Actinidia17056, Actinidia17023, Actinidia15468, Actinidia29106, Actinidia16722, Actinidia05368

Identifier: 12.1.3
Parent bin: Chromatin organisation > chromatin structure
Child terms with annotated genes: Chromatin organisation > chromatin structure > DNA bending > architectural protein (HMG-B) (14)
